Organism: Cercocebus atys. Proteins placed by automatic annotation (unreviewed entries).

Sub-pathway: (S)-dihydroorotate from bicarbonate
Step 2 of 3: aspartate carbamoyltransferase (EC 2.1.3.2); carbamoyl-phosphate synthase (glutamine-hydrolyzing) (EC 6.3.5.5); dihydroorotase (EC 3.5.2.3); carbamoyl-phosphate synthase (ammonia) (EC 6.3.4.16); glutaminase (EC 3.5.1.2). Genes: ENSCATG00000029790.1 (A0A2K5LF61)
  carbamoyl phosphate + L-aspartate = N-carbamoyl-L-aspartate + phosphate + H(+) [RHEA:20013]
  hydrogencarbonate + L-glutamine + 2 ATP + H2O = carbamoyl phosphate + L-glutamate + 2 ADP + phosphate + 2 H(+) [RHEA:18633]
  (S)-dihydroorotate + H2O = N-carbamoyl-L-aspartate + H(+) [RHEA:24296]
  hydrogencarbonate + NH4(+) + 2 ATP = carbamoyl phosphate + 2 ADP + phosphate + 2 H(+) [RHEA:18029]
  L-glutamine + H2O = L-glutamate + NH4(+) [RHEA:15889]

Sub-pathway: orotate from (S)-dihydroorotate (quinone route)
Step 1 of 1: dihydroorotate dehydrogenase (quinone) (EC 1.3.5.2). Genes: ENSCATG00000029035.1 (A0A2K5L9S2)
  (S)-dihydroorotate + a quinone = orotate + a quinol [RHEA:30187]

Sub-pathway: UMP from orotate
Step 2 of 2: orotidine-5'-phosphate decarboxylase (EC 4.1.1.23); orotate phosphoribosyltransferase (EC 2.4.2.10). Genes: ENSCATG00000034479.1 (A0A2K5M8N3)
  orotidine 5'-phosphate + H(+) = UMP + CO2 [RHEA:11596]
  orotidine 5'-phosphate + diphosphate = orotate + 5-phospho-alpha-D-ribose 1-diphosphate [RHEA:10380]

Pathway: UMP biosynthesis via de novo pathway (pyrimidine metabolism) in Cercocebus atys.
